# Protein translocation > plasmodesmata intercellular trafficking > regulatory protein (SIEL)

Organism: Phyllostachys edulis
Source: MapMan bin assignment (PLAZA 5.0)

Genes assigned to this bin (2):
- PH02Gene00127
- PH02Gene45335

Identifier: 23.6.1
Parent bin: Protein translocation > plasmodesmata intercellular trafficking
